# Exopolysaccharide biosynthesis - Subdoligranulum variabile
KEGG pathway svj00543
Organism: Subdoligranulum variabile (Prokaryotes > Bacteria > Clostridia > Subdoligranulum)
Genes are placed on KEGG's reference pathway by orthology. The organism may not use every step.
Class: Metabolism > Glycan biosynthesis and metabolism

[Genes]
- NQ490_11765: MBOAT family protein [K19294]
- cysE (NQ490_01745): serine O-acetyltransferase [K00640; EC 2.3.1.30]
